# Aminoacyl-tRNA biosynthesis - Dactylococcopsis salina
KEGG pathway dsl00970
Organism: Dactylococcopsis salina (Prokaryotes > Bacteria > Cyanobacteriota > Dactylococcopsis)
Projected from a reference pathway through KEGG orthologs, so not all of it need apply to this organism.
Only part of this genome's gene assignments is listed here.
Class: Genetic Information Processing > Translation

Reactions:
L-Tyrosine => L-Tyrosyl-tRNA(Tyr). ATP + L-Tyrosine + tRNA(Tyr) <=> AMP + Diphosphate + L-Tyrosyl-tRNA(Tyr) (R02918, EC 6.1.1.1). Catalysed by tyrosyl-tRNA synthetase: Dacsa_1739.
L-Arginine => L-Arginyl-tRNA(Arg). ATP + L-Arginine + tRNA(Arg) <=> AMP + Diphosphate + L-Arginyl-tRNA(Arg) (R03646, EC 6.1.1.19). Catalysed by arginyl-tRNA synthetase: Dacsa_0482.
L-Asparaginyl-tRNA(Asn) => L-Aspartyl-tRNA(Asn). L-Asparaginyl-tRNA(Asn) + L-Glutamate + Orthophosphate + ADP <=> L-Aspartyl-tRNA(Asn) + L-Glutamine + ATP + H2O (R04212, EC 6.3.5.6). Catalysed by aspartyl-tRNA(Asn)/glutamyl-tRNA(Gln) amidotransferase subunit A: Dacsa_1939; aspartyl-tRNA(Asn)/glutamyl-tRNA(Gln) amidotransferase subunit B: Dacsa_2785; aspartyl-tRNA(Asn)/glutamyl-tRNA(Gln) amidotransferase subunit C: Dacsa_3300.
L-Cysteine => L-Cysteinyl-tRNA(Cys). ATP + L-Cysteine + tRNA(Cys) <=> AMP + Diphosphate + L-Cysteinyl-tRNA(Cys) (R03650, EC 6.1.1.16). Catalysed by cysteinyl-tRNA synthetase: Dacsa_0042.
Glutaminyl-tRNA => L-Glutamyl-tRNA(Gln). Glutaminyl-tRNA + L-Glutamate + Orthophosphate + ADP <=> L-Glutamyl-tRNA(Gln) + L-Glutamine + ATP + H2O (R03905, EC 6.3.5.7). Catalysed by aspartyl-tRNA(Asn)/glutamyl-tRNA(Gln) amidotransferase subunit A: Dacsa_1939; aspartyl-tRNA(Asn)/glutamyl-tRNA(Gln) amidotransferase subunit B: Dacsa_2785; aspartyl-tRNA(Asn)/glutamyl-tRNA(Gln) amidotransferase subunit C: Dacsa_3300.
L-Isoleucine => L-Isoleucyl-tRNA(Ile). ATP + L-Isoleucine + tRNA(Ile) <=> AMP + Diphosphate + L-Isoleucyl-tRNA(Ile) (R03656, EC 6.1.1.5). Catalysed by isoleucyl-tRNA synthetase: Dacsa_1505.
L-Leucine => L-Leucyl-tRNA. ATP + L-Leucine + tRNA(Leu) <=> AMP + Diphosphate + L-Leucyl-tRNA (R03657, EC 6.1.1.4). Catalysed by leucyl-tRNA synthetase: Dacsa_2623.
L-Proline => L-Prolyl-tRNA(Pro). ATP + L-Proline + tRNA(Pro) <=> AMP + Diphosphate + L-Prolyl-tRNA(Pro) (R03661, EC 6.1.1.15). Catalysed by prolyl-tRNA synthetase: Dacsa_2313.
L-Valine => L-Valyl-tRNA(Val). ATP + L-Valine + tRNA(Val) <=> AMP + Diphosphate + L-Valyl-tRNA(Val) (R03665, EC 6.1.1.9). Catalysed by valyl-tRNA synthetase: Dacsa_1584.
L-Aspartate => L-Aspartyl-tRNA(Asp). tRNA(Asp) + L-Aspartate + ATP <=> L-Aspartyl-tRNA(Asp) + Diphosphate + AMP (R05577, EC 6.1.1.12). Catalysed by aspartyl-tRNA synthetase: Dacsa_3143.

Other genes on the map:
Dacsa_1074: tRNA-Cys [K14222]
Dacsa_1419: tRNA-Trp [K14235]
